Organism: Halopseudomonas salegens. Proteins placed by automatic annotation (unreviewed entries).

Sub-pathway: UDP from UMP (UMPK route)
Step 1 of 1: UMP kinase (EC 2.7.4.22). Genes: pyrH (SAMN05216210_0605, A0A1H2ED75)
  UMP + ATP = UDP + ADP [RHEA:24400]

Sub-pathway: CTP from UDP
Step 2 of 2: CTP synthase (glutamine hydrolyzing) (EC 6.3.4.2). Genes: pyrG (SAMN05216210_0621, A0A1H2EDS5)
  UTP + L-glutamine + ATP + H2O = CTP + L-glutamate + ADP + phosphate + 2 H(+) [RHEA:26426]
  L-glutamine + H2O = L-glutamate + NH4(+) [RHEA:15889]
  UTP + NH4(+) + ATP = CTP + ADP + phosphate + 2 H(+) [RHEA:16597]

Pathway: CTP biosynthesis via de novo pathway (pyrimidine metabolism) in Halopseudomonas salegens.
